Pathway: Retinol metabolism - Larus michahellis (yellow-legged gull)
KEGG pathway lmic00830
Organism: Larus michahellis (yellow-legged gull) (Eukaryotes > Animals > Birds > other Neoaves)
Genes are placed on KEGG's reference pathway by orthology. The organism may not use every step.
Only part of this genome's gene assignments is listed here.
Class: Metabolism > Metabolism of cofactors and vitamins

[Reactions]
  beta-Carotene => Retinal. beta-Carotene + Oxygen <=> 2 Retinal (R00032, EC 1.13.11.63). Catalysed by beta-carotene 15,15'-dioxygenase: BCO1 (141741790).
  Retinal => Retinoate. Retinal + NAD+ + H2O <=> Retinoate + NADH + H+ (R02123, EC 1.2.1.36). Catalysed by retinal dehydrogenase: ALDH1A1 (141736397), ALDH1A2 (141748901), ALDH1A3 (141749060).
  Retinoate => all-trans-18-Hydroxyretinoic acid. Retinoate + [Reduced NADPH---hemoprotein reductase] + Oxygen <=> all-trans-18-Hydroxyretinoic acid + [Oxidized NADPH---hemoprotein reductase] + H2O (R08390, EC 1.14.14.-). Catalysed by cytochrome P450 family 26 subfamily A: CYP26A1 (141745048); cytochrome P450 family 26 subfamily B: CYP26B1 (141743914); cytochrome P450 family 26 subfamily C: CYP26C1 (141745375).
  Retinoate => all-trans-4-Hydroxyretinoic acid. Retinoate + [Reduced NADPH---hemoprotein reductase] + Oxygen <=> all-trans-4-Hydroxyretinoic acid + [Oxidized NADPH---hemoprotein reductase] + H2O (R08392, EC 1.14.14.-). Catalysed by cytochrome P450 family 26 subfamily A: CYP26A1; cytochrome P450 family 26 subfamily B: CYP26B1; cytochrome P450 family 26 subfamily C: CYP26C1.
  Retinal => Retinoate. Retinal + Oxygen + H2O <=> Retinoate + Hydrogen peroxide (R02125, EC 1.2.3.1). Catalysed by aldehyde oxidase: 141746716.
  11-cis-Retinal <=> 11-cis-Retinol. 11-cis-Retinol + NAD+ <=> 11-cis-Retinal + NADH + H+ (R03048, EC 1.1.1.315, 1.1.1.-). Catalysed by 11-cis-retinol dehydrogenase / 3alpha-hydroxysteroid dehydrogenase: RDH5 (141733989); retinol dehydrogenase 10: RDH10 (141739617).
  11-cis-Retinol => 11-cis-Retinyl palmitate. Palmitoylphosphatidylcholine + 11-cis-Retinol <=> 11-cis-Retinyl palmitate + 2-Acyl-sn-glycero-3-phosphocholine (R08389, EC 2.3.1.135). Catalysed by phosphatidylcholine-retinol O-acyltransferase: LRAT (141743847).
  11-cis-Retinal <=> 11-cis-Retinol. 11-cis-Retinol + NADP+ <=> 11-cis-Retinal + NADPH + H+ (R08380, EC 1.1.1.-). Catalysed by retinol dehydrogenase 10: RDH10.
  9-cis-Retinol <=> 9-cis-Retinal. 9-cis-Retinol + NAD+ <=> 9-cis-Retinal + NADH + H+ (R08382, EC 1.1.1.315). Catalysed by 11-cis-retinol dehydrogenase / 3alpha-hydroxysteroid dehydrogenase: RDH5.
  9-cis-Retinal => 9-cis-Retinoic acid. 9-cis-Retinal + Oxygen + H2O <=> 9-cis-Retinoic acid + Hydrogen peroxide (R08384, EC 1.2.3.1). Catalysed by aldehyde oxidase: 141746716.
  9-cis-Retinal => 9-cis-Retinoic acid. 9-cis-Retinal + NAD+ + H2O <=> 9-cis-Retinoic acid + NADH + H+ (R08385, EC 1.2.1.36). Catalysed by retinal dehydrogenase: ALDH1A1, ALDH1A2, ALDH1A3.
  9-cis-Retinol <=> 9-cis-Retinal. 9-cis-Retinol + NADP+ <=> 9-cis-Retinal + NADPH + H+ (R08383, EC 1.1.1.-). Catalysed by retinol dehydrogenase 12: 141742487.
  Retinol <=> Retinal. Retinol + NAD+ <=> Retinal + NADH + H+ (R02124, EC 1.1.1.1, 1.1.1.105). Catalysed by S-(hydroxymethyl)glutathione dehydrogenase / alcohol dehydrogenase: 141744161; retinol dehydrogenase 16: 141734046; alcohol dehydrogenase 1/7: 141744159; dehydrogenase/reductase SDR family member 7C: DHRS7C (141751112).
  Retinyl ester => Retinol. Retinyl palmitate + H2O <=> Retinol + Hexadecanoic acid (R02368, EC 3.1.1.-). Catalysed by patatin-like phospholipase domain-containing protein 4: PNPLA4 (141750923).
  Retinol => all-trans-13,14-Dihydroretinol. all-trans-13,14-Dihydroretinol + Acceptor <=> Retinol + Reduced acceptor (R07163, EC 1.3.99.23). Catalysed by all-trans-retinol 13,14-reductase: 141732788, RETSAT (141733478).
  Retinol <=> Retinal. Retinol + NADP+ <=> Retinal + NADPH + H+ (R08379, EC 1.1.1.300, 1.1.1.-). Catalysed by short-chain dehydrogenase/reductase 3: DHRS3 (141751954); retinol dehydrogenase 8: RDH8 (141734879); retinol dehydrogenase 10: RDH10; retinol dehydrogenase 12: 141742487.
  Retinol => Retinyl ester. Phosphatidylcholine + Retinol <=> 2-Acyl-sn-glycero-3-phosphocholine + Retinyl ester (R08387, EC 2.3.1.135). Catalysed by phosphatidylcholine-retinol O-acyltransferase: LRAT.
  Retinyl ester => 11-cis-Retinol. Retinyl ester + H2O <=> 11-cis-Retinol + Fatty acid (R08388, EC 3.1.1.64). Catalysed by retinoid isomerohydrolase / lutein isomerase: RPE65 (141747077).
  Retinol => all-trans-3,4-Didehydroretinol. Retinol + 2 Reduced adrenal ferredoxin + 2 H+ + Oxygen <=> all-trans-3,4-Didehydroretinol + 2 Oxidized adrenal ferredoxin + 2 H2O (R11952, EC 1.14.19.53). Catalysed by all-trans-retinol 3,4-desaturase: CYP27C1 (141746043).
